MapMan bin: Cell cycle organisation > mitosis and meiosis > meiotic recombination > DNA strand exchange > HOP2-MND1 presynaptic filament stabilization complex > component HOP2
Species: Coffea canephora
Database: MapMan bin assignment (PLAZA 5.0)
Identifier: 13.3.5.4.5.2
Parent bin: Cell cycle organisation > mitosis and meiosis > meiotic recombination > DNA strand exchange > HOP2-MND1 presynaptic filament stabilization complex

Genes assigned to this bin (1):
- Cc11_g10340
